Organism: Glacieibacterium arshaanense. Proteins placed by automatic annotation (unreviewed entries).

Sub-pathway: L-glutamate and succinate from L-arginine
Step 2 of 5: N-succinylarginine dihydrolase (EC 3.5.3.23). Genes: astB (EUV02_08170, A0A4Y9EN02)
  N(2)-succinyl-L-arginine + 2 H2O + 2 H(+) = N(2)-succinyl-L-ornithine + 2 NH4(+) + CO2 [RHEA:19533]

Pathway: L-arginine degradation via AST pathway (amino-acid degradation) in Glacieibacterium arshaanense.
